Organism: Lactuca sativa
Source: MapMan bin assignment (PLAZA 5.0)

Alpha-beta-Tubulin heterodimer (23):
Lsat_1_v5_gn_2_9641, Lsat_1_v5_gn_9_46981, Lsat_1_v5_gn_9_25361, Lsat_1_v5_gn_8_72280, Lsat_1_v5_gn_7_84761, Lsat_1_v5_gn_3_100900, Lsat_1_v5_gn_9_33260, Lsat_1_v5_gn_1_59860, Lsat_1_v5_gn_6_37560, Lsat_1_v5_gn_6_5880, Lsat_1_v5_gn_5_171060, Lsat_1_v5_gn_8_30681, Lsat_1_v5_gn_6_37540, Lsat_1_v5_gn_4_159141, Lsat_1_v5_gn_5_111360, Lsat_1_v5_gn_6_6441, Lsat_1_v5_gn_6_52901, Lsat_1_v5_gn_2_58360, Lsat_1_v5_gn_9_113301, Lsat_1_v5_gn_1_67340, Lsat_1_v5_gn_3_84540, Lsat_1_v5_gn_3_7300, Lsat_1_v5_gn_4_178280

Microtubule Tubulin heterodimer formation (23):
Lsat_1_v5_gn_1_43120, Lsat_1_v5_gn_1_89980, Lsat_1_v5_gn_2_27601, Lsat_1_v5_gn_2_47780, Lsat_1_v5_gn_2_90201, Lsat_1_v5_gn_2_93641, Lsat_1_v5_gn_3_79520, Lsat_1_v5_gn_3_96860, Lsat_1_v5_gn_4_65181, Lsat_1_v5_gn_5_124360, Lsat_1_v5_gn_5_165321, Lsat_1_v5_gn_5_168741, Lsat_1_v5_gn_5_75780, Lsat_1_v5_gn_5_84941, Lsat_1_v5_gn_6_69040, Lsat_1_v5_gn_7_1921, Lsat_1_v5_gn_8_14640, Lsat_1_v5_gn_8_164240, Lsat_1_v5_gn_8_82561, Lsat_1_v5_gn_9_105760, Lsat_1_v5_gn_9_109101, Lsat_1_v5_gn_9_26020, Lsat_1_v5_gn_9_43261

Kinesin microtubule-based motor protein activities (61):
Lsat_1_v5_gn_0_6961, Lsat_1_v5_gn_1_15781, Lsat_1_v5_gn_1_16281, Lsat_1_v5_gn_1_22080, Lsat_1_v5_gn_1_54721, Lsat_1_v5_gn_1_55921, Lsat_1_v5_gn_1_61061, Lsat_1_v5_gn_1_69121, Lsat_1_v5_gn_2_12640, Lsat_1_v5_gn_2_132740, Lsat_1_v5_gn_2_38920, Lsat_1_v5_gn_2_56181, Lsat_1_v5_gn_2_56201, Lsat_1_v5_gn_2_69721, Lsat_1_v5_gn_2_72800, Lsat_1_v5_gn_2_78600, Lsat_1_v5_gn_3_133281, Lsat_1_v5_gn_3_5240, Lsat_1_v5_gn_3_61481, Lsat_1_v5_gn_3_63140, Lsat_1_v5_gn_4_102181, Lsat_1_v5_gn_4_116101, Lsat_1_v5_gn_4_127620, Lsat_1_v5_gn_4_136160, Lsat_1_v5_gn_4_158941,
Lsat_1_v5_gn_4_164521, Lsat_1_v5_gn_5_102121, Lsat_1_v5_gn_5_103100, Lsat_1_v5_gn_5_121381, Lsat_1_v5_gn_5_130420, Lsat_1_v5_gn_5_166981, Lsat_1_v5_gn_5_2260, Lsat_1_v5_gn_5_3501, Lsat_1_v5_gn_5_62360, Lsat_1_v5_gn_6_104981, Lsat_1_v5_gn_6_108441, Lsat_1_v5_gn_6_117881, Lsat_1_v5_gn_6_56241, Lsat_1_v5_gn_6_58521, Lsat_1_v5_gn_6_58700, Lsat_1_v5_gn_6_63340, Lsat_1_v5_gn_6_6561, Lsat_1_v5_gn_6_79340, Lsat_1_v5_gn_7_108240, Lsat_1_v5_gn_7_18261, Lsat_1_v5_gn_7_35460, Lsat_1_v5_gn_7_73521, Lsat_1_v5_gn_7_87541, Lsat_1_v5_gn_7_92061, Lsat_1_v5_gn_8_127960,
Lsat_1_v5_gn_8_143381, Lsat_1_v5_gn_8_147020, Lsat_1_v5_gn_8_164940, Lsat_1_v5_gn_8_20800, Lsat_1_v5_gn_8_76521, Lsat_1_v5_gn_8_78220, Lsat_1_v5_gn_8_81540, Lsat_1_v5_gn_9_107600, Lsat_1_v5_gn_9_20980, Lsat_1_v5_gn_9_69940, Lsat_1_v5_gn_9_85960

Microtubule dynamics (36):
Lsat_1_v5_gn_3_54841, Lsat_1_v5_gn_2_64441, Lsat_1_v5_gn_8_163061, Lsat_1_v5_gn_8_94621, Lsat_1_v5_gn_5_38041, Lsat_1_v5_gn_4_110720, Lsat_1_v5_gn_3_109761, Lsat_1_v5_gn_2_85580, Lsat_1_v5_gn_1_87481, Lsat_1_v5_gn_3_53761, Lsat_1_v5_gn_4_2340, Lsat_1_v5_gn_6_21500, Lsat_1_v5_gn_1_37760, Lsat_1_v5_gn_3_88441, Lsat_1_v5_gn_5_5161, Lsat_1_v5_gn_6_34641, Lsat_1_v5_gn_3_123101, Lsat_1_v5_gn_5_22961, Lsat_1_v5_gn_7_109061, Lsat_1_v5_gn_7_34121, Lsat_1_v5_gn_5_19360, Lsat_1_v5_gn_4_172200, Lsat_1_v5_gn_5_23001, Lsat_1_v5_gn_5_71201, Lsat_1_v5_gn_6_85021,
Lsat_1_v5_gn_6_112901, Lsat_1_v5_gn_1_53881, Lsat_1_v5_gn_3_9881, Lsat_1_v5_gn_5_69380, Lsat_1_v5_gn_4_184720, Lsat_1_v5_gn_8_157120, Lsat_1_v5_gn_4_50000, Lsat_1_v5_gn_4_5860, Lsat_1_v5_gn_1_80680, Lsat_1_v5_gn_2_101800, Lsat_1_v5_gn_1_58580

MapMan bin: Cytoskeleton organisation > microtubular network
Identifier: 20.1
Parent bin: Cytoskeleton organisation
Child terms with annotated genes: Cytoskeleton organisation > microtubular network > alpha-beta-Tubulin heterodimer (23); Cytoskeleton organisation > microtubular network > microtubule Tubulin heterodimer formation (23); Cytoskeleton organisation > microtubular network > Kinesin microtubule-based motor protein activities (61); Cytoskeleton organisation > microtubular network > microtubule dynamics (36)
